L-kynurenine degradation in Pseudogymnoascus verrucosus

Class: Amino-acid degradation. Proteins placed by automatic annotation (unreviewed entries).

Sub-pathway: L-alanine and anthranilate from L-kynurenine
Step 1 of 1: kynureninase (EC 3.7.1.3). Genes: BNA5 (VE01_00981, A0A2P2SWK2)
  3-hydroxy-L-kynurenine + H2O = 3-hydroxyanthranilate + L-alanine + H(+) [RHEA:25143]
  L-kynurenine + H2O = anthranilate + L-alanine + H(+) [RHEA:16813]
